Clusters of the STRING functional association network
Organism: Azoarcus sp. CIB

Mostly uncharacterized, incl. Hydrolase activity, hydrolyzing O-glycosyl compounds, and Thioredoxin: AKU14336.1 (Hypothetical protein); AKU14340.1 (Hypothetical protein); AKU14342.1 (Hypothetical protein); AKU14343.1 (Hypothetical protein); AKU14346.1 (Hypothetical protein); AKU14347.1 (Hypothetical protein); AKU14348.1 (Hypothetical protein); AKU14349.1 (Hypothetical protein); AKU14350.1 (Hypothetical protein); AKU14351.1 (Hypothetical protein); AKU14353.1 (Hypothetical protein); AKU14355.1 (Hypothetical protein); AKU14421.1 (Membrane protein); AKU14422.1 (Hypothetical protein); AKU14423.1 (Hypothetical protein); AKU14424.1 (Lytic transglycosylase); AKU14425.1 (Integrating conjugative element protein, PFL_4693 family); AKU14427.1 (Hypothetical protein); AKU14451.1 (Hypothetical protein); AKU14453.1 (Hypothetical protein); AKU14454.1 (Hypothetical protein); AKU14455.1 (Hypothetical protein); AKU14457.1 (Chromosome partitioning protein); AKU14458.1 (Phage transcriptional regulator, AlpA)
Mostly uncharacterized, incl. Hydrolase activity, hydrolyzing O-glycosyl compounds, and Thioredoxin: AKU14340.1 (Hypothetical protein); AKU14342.1 (Hypothetical protein); AKU14343.1 (Hypothetical protein); AKU14346.1 (Hypothetical protein); AKU14347.1 (Hypothetical protein); AKU14348.1 (Hypothetical protein); AKU14349.1 (Hypothetical protein); AKU14350.1 (Hypothetical protein); AKU14351.1 (Hypothetical protein); AKU14353.1 (Hypothetical protein); AKU14355.1 (Hypothetical protein); AKU14421.1 (Membrane protein); AKU14422.1 (Hypothetical protein); AKU14423.1 (Hypothetical protein); AKU14424.1 (Lytic transglycosylase); AKU14425.1 (Integrating conjugative element protein, PFL_4693 family); AKU14427.1 (Hypothetical protein)
Mostly uncharacterized, incl. Thioredoxin, and TraU protein: AKU14340.1 (Hypothetical protein); AKU14342.1 (Hypothetical protein); AKU14343.1 (Hypothetical protein); AKU14346.1 (Hypothetical protein); AKU14347.1 (Hypothetical protein); AKU14348.1 (Hypothetical protein); AKU14349.1 (Hypothetical protein); AKU14350.1 (Hypothetical protein); AKU14351.1 (Hypothetical protein); AKU14353.1 (Hypothetical protein); AKU14355.1 (Hypothetical protein)
Mixed, incl. TraC protein, and Protein of unknown function (DUF3438): AKU14347.1 (Hypothetical protein); AKU14348.1 (Hypothetical protein); AKU14349.1 (Hypothetical protein); AKU14350.1 (Hypothetical protein); AKU14351.1 (Hypothetical protein)
Mixed, incl. Domain of unknown function (DUF4400), and Protein of unknown function (DUF2859): AKU14421.1 (Membrane protein); AKU14422.1 (Hypothetical protein); AKU14423.1 (Hypothetical protein); AKU14424.1 (Lytic transglycosylase); AKU14425.1 (Integrating conjugative element protein, PFL_4693 family); AKU14427.1 (Hypothetical protein)
Transglycosylase SLT domain: AKU10071.1 (Lytic transglycosylase); AKU10443.1 (Transglycosylase); AKU12801.1 (Hypothetical protein); AKU13263.1 (Lytic transglycosylase); AKU14160.1 (Putative transglycosylase)
Mixed, incl. Protein of unknown function (DUF2857), and Cellulose biosynthesis protein BcsQ: AKU14453.1 (Hypothetical protein); AKU14454.1 (Hypothetical protein); AKU14455.1 (Hypothetical protein); AKU14457.1 (Chromosome partitioning protein); AKU14458.1 (Phage transcriptional regulator, AlpA)
Mostly uncharacterized, incl. TraU protein, and TraC protein: AKU12459.1 (Hypothetical protein); AKU12461.1 (Hypothetical protein); AKU12462.1 (Hypothetical protein); AKU12463.1 (Hypothetical protein); AKU12464.1 (Hypothetical protein); AKU12468.1 (Hypothetical protein); AKU12469.1 (Hypothetical protein); AKU12470.1 (Hypothetical protein); AKU12471.1 (Hypothetical protein); AKU12472.1 (Hypothetical protein); AKU12474.1 (Hypothetical protein); AKU12476.1 (Hypothetical protein); AKU12480.1 (Hypothetical protein); AKU12481.1 (Hypothetical protein)
Mixed, incl. TraU protein, and TraC protein: AKU12472.1 (Hypothetical protein); AKU12474.1 (Hypothetical protein); AKU12476.1 (Hypothetical protein); AKU12480.1 (Hypothetical protein); AKU12481.1 (Hypothetical protein)
Mixed, incl. Domain of unknown function (DUF4400), and TraM recognition site of TraD and TraG: AKU12459.1 (Hypothetical protein); AKU12461.1 (Hypothetical protein); AKU12462.1 (Hypothetical protein); AKU12463.1 (Hypothetical protein); AKU12464.1 (Hypothetical protein)
Mixed, incl. Protein of unknown function (DUF3577), and Putative conjugal transfer nickase/helicase TraI C-term: AKU12455.1 (Hypothetical protein); AKU12456.1 (Chromosome partitioning-like protein); AKU12457.1 (Hypothetical protein); AKU12498.1 (Hypothetical protein); AKU12499.1 (Hypothetical protein); AKU12502.1 (Hypothetical protein); AKU14438.1 (Hypothetical protein)
Mixed, incl. Protein of unknown function (DUF3262), and Protein of unknown function (DUF1525): AKU14341.1 (Hypothetical protein); AKU14344.1 (Hypothetical protein); AKU14345.1 (RadC family DNA repair protein); AKU14352.1 (Hypothetical protein); AKU14354.1 (Integrating conjugative element protein, PFL_4701 family); AKU14356.1 (Hypothetical protein)
Mostly uncharacterized, incl. DnaJ central domain, and Protein of unknown function (DUF3262): engB (Ribosome biogenesis GTP-binding protein YsxC); AKU12465.1 (Hypothetical protein); AKU12466.1 (Membrane protein); AKU12467.1 (Hypothetical protein); AKU12473.1 (Hypothetical protein); AKU12475.1 (Hypothetical protein); AKU12477.1 (Hypothetical protein); AKU12478.1 (Disulfide bond isomerase); AKU12479.1 (Hypothetical protein); AKU12482.1 (Hypothetical protein); AKU12483.1 (Hypothetical protein); AKU12484.1 (Hypothetical protein); AKU12485.1 (Hypothetical protein)
Mixed, incl. DnaJ central domain, and Protein of unknown function (DUF3262): AKU12475.1 (Hypothetical protein); AKU12477.1 (Hypothetical protein); AKU12478.1 (Disulfide bond isomerase); AKU12479.1 (Hypothetical protein); AKU12483.1 (Hypothetical protein); AKU12484.1 (Hypothetical protein); AKU12485.1 (Hypothetical protein)
Mostly uncharacterized, incl. OST-HTH/LOTUS domain: AKU14446.1 (Hypothetical protein); AKU14447.1 (Hypothetical protein); AKU14450.1 (Hypothetical protein); AKU14452.1 (Hypothetical protein); AKU14456.1 (Hypothetical protein); AKU14459.1 (Hypothetical protein)
Mixed, incl. Nuclear protein-containing complex, and Chromosome organization: AKU11195.1 (Hypothetical protein); AKU11196.1 (Hypothetical protein); AKU11238.1 (Hypothetical protein); AKU11239.1 (Hypothetical protein); AKU11240.1 (Hypothetical protein); AKU11241.1 (Hypothetical protein); AKU11242.1 (Hypothetical protein); AKU11243.1 (Hypothetical protein); AKU11244.1 (Hypothetical protein); AKU11245.1 (Helicase domain protein); AKU11246.1 (Hypothetical protein); AKU11247.1 (Hypothetical protein); AKU11248.1 (Hypothetical protein); AKU11249.1 (Hypothetical protein); AKU11337.1 (ATPase-like protein); AKU11338.1 (Hypothetical protein)
Mostly uncharacterized, incl. Nuclear protein-containing complex, and Chromatin remodeling: AKU11238.1 (Hypothetical protein); AKU11239.1 (Hypothetical protein); AKU11240.1 (Hypothetical protein); AKU11241.1 (Hypothetical protein); AKU11242.1 (Hypothetical protein); AKU11243.1 (Hypothetical protein); AKU11244.1 (Hypothetical protein); AKU11245.1 (Helicase domain protein); AKU11246.1 (Hypothetical protein); AKU11247.1 (Hypothetical protein); AKU11248.1 (Hypothetical protein)
Mixed, incl. Nuclear protein-containing complex, and Chromatin remodeling: AKU11243.1 (Hypothetical protein); AKU11244.1 (Hypothetical protein); AKU11245.1 (Helicase domain protein); AKU11246.1 (Hypothetical protein); AKU11248.1 (Hypothetical protein)
Mixed, incl. Cell cycle process, and Nucleic acid phosphodiester bond hydrolysis: AKU11238.1 (Hypothetical protein); AKU11239.1 (Hypothetical protein); AKU11240.1 (Hypothetical protein); AKU11241.1 (Hypothetical protein); AKU11242.1 (Hypothetical protein)
Mixed, incl. Protein of unknown function (DUF2857): AKU12451.1 (Hypothetical protein); AKU12452.1 (Hypothetical protein); AKU12453.1 (Hypothetical protein); AKU12454.1 (Hypothetical protein); AKU12458.1 (Hypothetical protein)
Mixed, incl. WYL domain, and 3-5 DNA helicase activity: AKU11250.1 (DNA protecting protein DprA); AKU11251.1 (ATP-dependent DNA helicase RecQ); AKU11252.1 (Hypothetical protein); AKU11253.1 (Hypothetical protein); AKU11255.1 (Hypothetical protein); AKU11256.1 (Hypothetical protein); AKU11257.1 (ATPase); AKU11258.1 (Hypothetical protein); AKU11259.1 (ADP-ribosylglycohydrolase); AKU11260.1 (Von Willebrand factor type A); AKU11261.1 (Hypothetical protein); AKU11262.1 (Hypothetical protein); AKU11265.1 (Hypothetical protein); AKU11266.1 (Hypothetical protein)
Mixed, incl. AAA domain (dynein-related subfamily), and Site of DNA damage: AKU11255.1 (Hypothetical protein); AKU11256.1 (Hypothetical protein); AKU11257.1 (ATPase); AKU11258.1 (Hypothetical protein); AKU11259.1 (ADP-ribosylglycohydrolase); AKU11260.1 (Von Willebrand factor type A)
Mostly uncharacterized, incl. Protein ubiquitination, and Transposase domain (DUF772): AKU11072.1 (Amino acid-binding ACT domain protein); AKU11073.1 (Amino acid carrier protein); AKU11293.1 (Hypothetical protein); AKU11294.1 (IS4 family transposase); AKU11295.1 (IS4 family transposase); AKU11296.1 (IS4 family transposase); AKU11531.1 (Hypothetical protein); AKU11532.1 (Hypothetical protein); AKU11533.1 (Hypothetical protein); AKU11534.1 (Hypothetical protein); AKU11535.1 (Hypothetical protein); AKU11537.1 (Hypothetical protein); AKU11538.1 (Hypothetical protein); AKU11648.1 (IS4 family transposase); AKU12009.1 (Hypothetical protein); AKU12010.1 (Hypothetical protein); AKU12161.1 (Hypothetical protein); AKU12162.1 (Hypothetical protein); AKU12163.1 (Hypothetical protein); AKU12164.1 (Hypothetical protein); AKU12165.1 (Hypothetical protein); AKU12355.1 (Transposase IS4); AKU12356.1 (CoA-transferase); AKU12357.1 (2,5-dichloro-2,5-cyclohexadiene-1,4-diol dehydrogenase (2,5-ddol dehyd); AKU12546.1 (ABC transporter ATPase); AKU12547.1 (Periplasmic lipid esterase); AKU12713.1 (Hypothetical protein); AKU12714.1 (Hippurate hydrolase); AKU13160.1 (LrgA family protein); AKU13161.1 (Hypothetical protein); AKU13162.1 (Hypothetical protein); AKU13258.1 (Hypothetical protein); AKU13259.1 (Hypothetical protein)
Mixed, incl. Protein ubiquitination, and TPM domain: AKU11531.1 (Hypothetical protein); AKU11532.1 (Hypothetical protein); AKU11533.1 (Hypothetical protein); AKU11534.1 (Hypothetical protein); AKU11535.1 (Hypothetical protein); AKU11537.1 (Hypothetical protein); AKU11538.1 (Hypothetical protein); AKU12161.1 (Hypothetical protein); AKU12162.1 (Hypothetical protein); AKU12163.1 (Hypothetical protein); AKU12164.1 (Hypothetical protein); AKU12165.1 (Hypothetical protein); AKU12546.1 (ABC transporter ATPase); AKU12547.1 (Periplasmic lipid esterase); AKU12713.1 (Hypothetical protein); AKU12714.1 (Hippurate hydrolase); AKU13258.1 (Hypothetical protein); AKU13259.1 (Hypothetical protein)
Mixed, incl. Peptidase C39 family, and Infection with Mycobacterium tuberculosis: AKU12161.1 (Hypothetical protein); AKU12162.1 (Hypothetical protein); AKU12163.1 (Hypothetical protein); AKU12164.1 (Hypothetical protein); AKU12165.1 (Hypothetical protein)
TPM domain, and LemA family: AKU11531.1 (Hypothetical protein); AKU11532.1 (Hypothetical protein); AKU11533.1 (Hypothetical protein); AKU11534.1 (Hypothetical protein); AKU11535.1 (Hypothetical protein)
Mixed, incl. Cell death, and Transposase domain (DUF772): AKU11293.1 (Hypothetical protein); AKU11294.1 (IS4 family transposase); AKU11295.1 (IS4 family transposase); AKU11296.1 (IS4 family transposase); AKU11648.1 (IS4 family transposase); AKU12355.1 (Transposase IS4); AKU12356.1 (CoA-transferase); AKU12357.1 (2,5-dichloro-2,5-cyclohexadiene-1,4-diol dehydrogenase (2,5-ddol dehyd); AKU13160.1 (LrgA family protein); AKU13161.1 (Hypothetical protein); AKU13162.1 (Hypothetical protein)
DDE transposase sub-family, and DDE transposase sub-family: AKU11293.1 (Hypothetical protein); AKU11294.1 (IS4 family transposase); AKU11295.1 (IS4 family transposase); AKU11296.1 (IS4 family transposase); AKU11648.1 (IS4 family transposase)
Mixed, incl. Translocase, and RnfH family Ubiquitin: AKU10331.1 (Putative metallo-beta-lactamase family protein); AKU10332.1 (MerR family transcriptional regulator); AKU10338.1 (Hypothetical protein); AKU10339.1 (Hypothetical protein); AKU10340.1 (Beta-lactamase); AKU10341.1 (Hypothetical protein); AKU10342.1 (Hypothetical protein); AKU10343.1 (Hypothetical protein); AKU10344.1 (Putative peroxidase-related enzyme); AKU10581.1 (Hypothetical protein); rnfE (Electron transport complex RsxE subunit); rnfG (Electron transport complex protein RnfG); rnfC (RnfABCDGE type electron transport complex subunit C); rnfB (Electron transport complex, RnfABCDGE type, B subunit); rnfA (RnfABCDGE type electron transport complex subunit A); AKU11107.1 (RseC, Positive regulator of sigma E activity); rnfA-2 (Electron transport subunit of NADH:ferredoxin oxidoreductase); rnfB-2 (Electron transport complex protein RnfB); rnfC-2 (Electron transport complex protein RnfC); rnfD (Electron transport complex protein RnfD); rnfG-2 (Electron transport complex protein RnfG); rnfE-2 (Electron transport complex protein RsxE); AKU11114.1 (Protein rnfH); AKU11312.1 (Hypothetical protein); AKU11357.1 (Beta-lactamase); AKU11719.1 (Hypothetical protein); AKU11720.1 (Hypothetical protein); rnfA-3 (NADH:ferredoxin oxidoreductase); rnfB-3 (Electron transport complex protein RnfB); rnfC-3 (Electron transport complex protein); rnfD-2 (Electron transport complex protein); rnfG-3 (Electron transport complex protein); rnfE-3 (Electron transport complex protein RsxE); AKU14259.1 (2-hydroxychromene-2-carboxylate isomerase family protein); AKU14260.1 (Hypothetical protein); AKU14261.1 (Protein related to RnfF or ApbE); AKU14265.1 (Hypothetical protein); AKU14266.1 (Hypothetical protein); AKU14267.1 (Hypothetical protein)
Translocase, and RnfH family Ubiquitin: AKU10581.1 (Hypothetical protein); rnfE (Electron transport complex RsxE subunit); rnfG (Electron transport complex protein RnfG); rnfC (RnfABCDGE type electron transport complex subunit C); rnfB (Electron transport complex, RnfABCDGE type, B subunit); rnfA (RnfABCDGE type electron transport complex subunit A); AKU11107.1 (RseC, Positive regulator of sigma E activity); rnfA-2 (Electron transport subunit of NADH:ferredoxin oxidoreductase); rnfB-2 (Electron transport complex protein RnfB); rnfC-2 (Electron transport complex protein RnfC); rnfD (Electron transport complex protein RnfD); rnfG-2 (Electron transport complex protein RnfG); rnfE-2 (Electron transport complex protein RsxE); AKU11114.1 (Protein rnfH); AKU11719.1 (Hypothetical protein); AKU11720.1 (Hypothetical protein); rnfA-3 (NADH:ferredoxin oxidoreductase); rnfB-3 (Electron transport complex protein RnfB); rnfC-3 (Electron transport complex protein); rnfD-2 (Electron transport complex protein); rnfG-3 (Electron transport complex protein); rnfE-3 (Electron transport complex protein RsxE); AKU14259.1 (2-hydroxychromene-2-carboxylate isomerase family protein); AKU14260.1 (Hypothetical protein); AKU14261.1 (Protein related to RnfF or ApbE); AKU14265.1 (Hypothetical protein); AKU14266.1 (Hypothetical protein); AKU14267.1 (Hypothetical protein)
Translocase: AKU10581.1 (Hypothetical protein); rnfE (Electron transport complex RsxE subunit); rnfG (Electron transport complex protein RnfG); rnfC (RnfABCDGE type electron transport complex subunit C); rnfB (Electron transport complex, RnfABCDGE type, B subunit); rnfA (RnfABCDGE type electron transport complex subunit A); rnfA-2 (Electron transport subunit of NADH:ferredoxin oxidoreductase); rnfB-2 (Electron transport complex protein RnfB); rnfC-2 (Electron transport complex protein RnfC); rnfD (Electron transport complex protein RnfD); rnfG-2 (Electron transport complex protein RnfG); rnfE-2 (Electron transport complex protein RsxE); AKU11114.1 (Protein rnfH); rnfA-3 (NADH:ferredoxin oxidoreductase); rnfB-3 (Electron transport complex protein RnfB); rnfC-3 (Electron transport complex protein); rnfD-2 (Electron transport complex protein); rnfG-3 (Electron transport complex protein); rnfE-3 (Electron transport complex protein RsxE)
Translocase: rnfA-2 (Electron transport subunit of NADH:ferredoxin oxidoreductase); rnfB-2 (Electron transport complex protein RnfB); rnfC-2 (Electron transport complex protein RnfC); rnfD (Electron transport complex protein RnfD); rnfG-2 (Electron transport complex protein RnfG); rnfE-2 (Electron transport complex protein RsxE); AKU11114.1 (Protein rnfH); rnfA-3 (NADH:ferredoxin oxidoreductase); rnfB-3 (Electron transport complex protein RnfB); rnfC-3 (Electron transport complex protein); rnfD-2 (Electron transport complex protein); rnfG-3 (Electron transport complex protein); rnfE-3 (Electron transport complex protein RsxE)
Mixed, incl. Rnf-Nqr subunit, membrane protein, and Putative Fe-S cluster: rnfA-2 (Electron transport subunit of NADH:ferredoxin oxidoreductase); rnfB-2 (Electron transport complex protein RnfB); rnfC-2 (Electron transport complex protein RnfC); rnfD (Electron transport complex protein RnfD); rnfG-2 (Electron transport complex protein RnfG); rnfE-2 (Electron transport complex protein RsxE)
Mixed, incl. Putative Fe-S cluster, and 4Fe-4S dicluster domain: rnfB-3 (Electron transport complex protein RnfB); rnfC-3 (Electron transport complex protein); rnfD-2 (Electron transport complex protein); rnfG-3 (Electron transport complex protein); rnfE-3 (Electron transport complex protein RsxE)
Mixed, incl. Protein lipoylation, and glutaminyl-tRNA synthase (glutamine-hydrolyzing) activity: AKU10002.1 (HIT (histidine triad) family protein); AKU10003.1 (Glutamine amidotransferases class II); gatB (aspartyl/glutamyl-tRNA amidotransferase subunit B); AKU10005.1 (Hypothetical protein); gatA (aspartyl/glutamyl-tRNA amidotransferase subunit A); gatC (glutamyl-tRNA(Gln) amidotransferase, subunit C); AKU10016.1 (Hypothetical protein); lipB (Lipoyl(octanoyl) transferase); lipA (Lipoyl synthase); glnS (glutaminyl-tRNA synthetase); lipA-2 (Lipoyl synthase); lipA-3 (Lipoyl synthase)
Mixed, incl. Putative Fe-S cluster, and NQR2, RnfD, RnfE family: rnfE (Electron transport complex RsxE subunit); rnfG (Electron transport complex protein RnfG); rnfC (RnfABCDGE type electron transport complex subunit C); rnfB (Electron transport complex, RnfABCDGE type, B subunit); rnfA (RnfABCDGE type electron transport complex subunit A)
Mixed, incl. Hydrocarbon catabolic process, and uroporphyrin-III C-methyltransferase activity: AKU14259.1 (2-hydroxychromene-2-carboxylate isomerase family protein); AKU14260.1 (Hypothetical protein); AKU14261.1 (Protein related to RnfF or ApbE); AKU14265.1 (Hypothetical protein); AKU14266.1 (Hypothetical protein); AKU14267.1 (Hypothetical protein)
glutaminyl-tRNA synthase (glutamine-hydrolyzing) activity, and glutamyl-tRNA aminoacylation: gatB (aspartyl/glutamyl-tRNA amidotransferase subunit B); AKU10005.1 (Hypothetical protein); gatA (aspartyl/glutamyl-tRNA amidotransferase subunit A); gatC (glutamyl-tRNA(Gln) amidotransferase, subunit C); glnS (glutaminyl-tRNA synthetase)
Mixed, incl. Protein of unknown function (DUF1289), and Metallo-beta-lactamase superfamily: AKU10331.1 (Putative metallo-beta-lactamase family protein); AKU10332.1 (MerR family transcriptional regulator); AKU10338.1 (Hypothetical protein); AKU10339.1 (Hypothetical protein); AKU10340.1 (Beta-lactamase); AKU10341.1 (Hypothetical protein); AKU10342.1 (Hypothetical protein); AKU10343.1 (Hypothetical protein); AKU10344.1 (Putative peroxidase-related enzyme); AKU11312.1 (Hypothetical protein); AKU11357.1 (Beta-lactamase)
Mixed, incl. Protein of unknown function (DUF1289), and Regulation of catabolic process: AKU10338.1 (Hypothetical protein); AKU10339.1 (Hypothetical protein); AKU10340.1 (Beta-lactamase); AKU10341.1 (Hypothetical protein); AKU10342.1 (Hypothetical protein); AKU10343.1 (Hypothetical protein)
